Organism: Micromonospora matsumotoense. Proteins placed by automatic annotation (unreviewed entries).

Sub-pathway: 1-deoxy-D-xylulose 5-phosphate from D-glyceraldehyde 3-phosphate and pyruvate
Step 1 of 1: 1-deoxy-D-xylulose-5-phosphate synthase (EC 2.2.1.7). Genes: dxs (GA0070216_11295, A0A1C4ZZU8)
  D-glyceraldehyde 3-phosphate + pyruvate + H(+) = 1-deoxy-D-xylulose 5-phosphate + CO2 [RHEA:12605]

Pathway: 1-deoxy-D-xylulose 5-phosphate biosynthesis (metabolic intermediate biosynthesis) in Micromonospora matsumotoense.
